One subsystem of EMBL GEMs Psychroflexus gondwanensis ACAM 44, a genome-scale metabolic model of Psychroflexus gondwanensis ACAM 44: 4 reactions and 3 genes.
The model file names no subsystems; reactions are grouped by the subsystem or pathway that their identifiers have in BiGG, VMH, KEGG or MetaCyc, so a group may be only a fragment of its pathway.

1. Glycine C acetyltransferase  irreversible, EC 2.3.1.37
   L-2-Amino-3-oxobutanoate + CoA -> Acetyl-CoA + Glycine  (cytosol)
   Genes: WP_003434738.1

2. HSDx, EC 1.1.1.3
   L-Homoserine + NAD+ <-> L-Aspartate 4-semialdehyde + H+ + NADH  (cytosol)
   Genes: WP_003434942.1

3. L-allo-Threonine Aldolase, EC 4.1.2.5
   L-Allo-threonine -> Acetaldehyde + Glycine  (cytosol)
   Genes: WP_003437191.1

4. Threonine aldolase, EC 4.1.2.5
   L-Threonine -> Acetaldehyde + Glycine  (cytosol)
   Genes: WP_003437191.1

Subsystem: Glycine, serine, alanine, and threonine metabolism